Organism: Brassica napus
Source: MapMan bin assignment (PLAZA 5.0)

Genes assigned to this bin (3):
- A01p22960
- A08p11380
- C01p28440

MapMan bin: RNA biosynthesis > transcriptional regulation > transcriptional repression > PPD-KIX repressor complex > component PEAPOD
Identifier: 15.5.51.7.1
Parent bin: RNA biosynthesis > transcriptional regulation > transcriptional repression > PPD-KIX repressor complex
